Target: Pcm1
Organism: Mus musculus (translated from human by orthology)
Identifier: Q9R0L6
Protein name: Pericentriolar material 1 protein

Regulation collected from pathway and interaction resources:
- Bbs4 (BBSome complex member BBS4) activates Pcm1 [HINT, HPRD, IntAct, Lit-BM-17, SPIKE, Wang; PMID 15107855, 17574030, 18000879, 18772192, 22500027, 16189514]
- Mib1 (E3 ubiquitin-protein ligase MIB1) inhibits Pcm1 [BioGRID, HINT, IntAct, SIGNOR; PMID 25795303, 26638075, 33961781, 24121310]
- Plk4 (Serine/threonine-protein kinase PLK4) activates Pcm1 [PhosphoSite, REACH, RLIMS-P, SIGNOR, Sparser, Wang, iPTMnet; PMID 26755742, 28712572, 29171762]
- Atm (Serine-protein kinase ATM) acts on Pcm1 [SPIKE; PMID 17525332]
- Signalling regulators without a cited paper, each activates Pcm1: Nek2 [Wang]; Tnni3k [PhosphoNetworks, Wang]
- Phosphorylation at Ser372 by Plk4 [PhosphoSite, REACH, RLIMS-P, SIGNOR, Sparser; PMID 26755742, 28712572, 29171762]
- Binding partners, no direction known: 4933427D14Rik [HINT, IntAct; PMID 26297806, 26638075]; Bbs1 [HINT, Lit-BM-17; PMID 17574030, 18000879]; Ccdc14 [HINT, IntAct; PMID 26297806, 26496610, 26638075]; Ccp110 [HINT, Wang; PMID 24421332, 35709258]; Cdk5rap2 [HINT, Wang; PMID 26297806, 35709258]; Cep131 [HINT, IntAct, Wang; PMID 24121310, 26297806, 26638075, 35271311]; Cep290 [HINT, IntAct, Wang; PMID 24421332, 26638075, 18772192]; Cep72 [HINT, HPRD, IntAct, Lit-BM-17, Wang; PMID 26297806, 26638075, 16189514, 19447967, 31515488, 23443559]; Csnk1d [HINT, Wang; PMID 26638075, 32707033]; Dynll1 [HINT, Wang; PMID 26496610, 30217970]; Eps8 [HPRD, SPIKE; PMID 16189514]; Exoc8 [HPRD, SPIKE; PMID 16189514]; Gabarap [ELM, IntAct; PMID 31053714, 31519908, 28712572]; Hap1 [HPRD, SPIKE; PMID 9361024, 16713569]; Ing5 [HINT, HPRD, SPIKE; PMID 33961781, 16189514]; Krt15 [HPRD, SPIKE; PMID 16189514]; Krt19 [HPRD, SPIKE; PMID 16189514]; Mapre1 [HINT, Wang; PMID 26496610, 35271311]; Necab2 [HINT, IntAct; PMID 33961781, 27107012, 32296183]; Ofd1 [HINT, IntAct, Wang; PMID 24089205, 26496610, 26638075]; Pibf1 [HINT, IntAct; PMID 26297806, 26638075]; Ssx2ip [HINT, IntAct; PMID 24397932, 26638075]; Ttc8 [HPRD, SPIKE; PMID 14520415, 16189514]; Ywhae [HINT, Wang; PMID 26616734, 30217970, 36931259]; Ywhaz [HINT, SPIKE; PMID 15161933, 26616734, 36931259]